Cell wall biosynthesis in Lachnospiraceae nov ERR2221389
Subsystem of AGORA2 Lachnospiraceae nov ERR2221389, a genome-scale metabolic model of Lachnospiraceae nov ERR2221389, version 2.01. It holds 30 reactions and 24 genes.
Reactions are grouped by the subsystem they have in other AGORA2 strains.

1. CDP-glycerol polyglycerophosphate glycerophosphotransferase (CDPGLYCGPT)
   N-Acetyl-beta-D-mannosaminyl-1,4-N-acetyl-D- glucosaminyldiphosphoundecaprenol + 45 CDPglycerol <-> 45 CMP + 45 H+ + Prenol-45n teichoic acid  (cytoplasm)
   MetaNetX MNXR28650

2. D-alanine-polyphosphoribitol ligase (ALAPGPL)
   45 D-alanine + 45 ATP + Prenol-45n teichoic acid -> 45 AMP + 45 H2O + 45 Diphosphate + Prenol-45n teichoic acid-alanine substituted  (cytoplasm)
   MetaNetX MNXR28649

3. Teichoic acid D-alanine substituted export (TECAAE)
   Peptidoglycan polymer (n-1 subunits) + Prenol-45n teichoic acid-alanine substituted <-> glycerol teichoic acid (n=45), linked, D-ala substituted + Undecaprenyl phosphate  (cytoplasm)
   Genes: (ERR2221389.contigs.RAST.CDS.3409 or ERR2221389.contigs.RAST.CDS.251) and unknown gene
   MetaNetX MNXR28654

4. UDP-N-acetylglucosamine:undecaprenylphosphate N-acetylglucosamine -1-phosphate transferase (ACGAMT), EC 2.7.8.33
   UDP-N-acetyl-alpha-D-glucosamine(2-) + Undecaprenyl phosphate -> UMP + Undecaprenyl diphospho N-acetyl-glucosamine  (cytoplasm)
   MetaNetX MNXR81467

5. Minor teichoic acid synthesis (n=30) (TECA4S)
   H2O + 30 UDP-N-acetyl-D-galactosamine(2-) + 30 UDPglucose <-> minor teichoic acid (acetylgalactosamine glucose phosphate, n=30) + 30 UDP + 30 UMP  (cytoplasm)
   MetaNetX MNXR84311

6. teichuronic acid n=45 unlinked GalNAc-GlcA repeated (TEICH45)
   45 UDP-N-acetyl-D-galactosamine(2-) + 45 UDP-D-glucuronate <-> 45 H+ + teichuronic acid (GlcA + GalNac, 45 repeating unit) + 45 UDP + 45 UMP  (cytoplasm)
   Genes: ERR2221389.contigs.RAST.CDS.1013 and unknown genes
   MetaNetX MNXR67395

7. phospho-N-acetylmuramoyl-pentapeptide-transferase (gamma-glutamate) (PAPPT2), EC 2.7.8.13
   UDP-N-acetylmuramoyl-L-alanyl-gamma-D-glutamyl-L-lysyl-D-alanyl-D-alanine + Undecaprenyl phosphate -> Undecaprenyl-diphospho-N-acetylmuramoyl-L-alanyl-gamma-D-glutamyl-L-lysyl-D-alanyl-D-alanine + UMP  (cytoplasm)
   Genes: ERR2221389.contigs.RAST.CDS.2810
   MetaNetX MNXR55822

8. UDP-N-acetylglucosamine-N-acetylmuramyl-(pentapeptide)pyrophosphoryl-undecaprenol N-acetylglucosamine transferase (UAGPT2), EC 2.4.1.227
   Undecaprenyl-diphospho-N-acetylmuramoyl-L-alanyl-gamma-D-glutamyl-L-lysyl-D-alanyl-D-alanine + UDP-N-acetyl-alpha-D-glucosamine(2-) -> H+ + Undecaprenyl-diphospho-N-acetylmuramoyl-(N-acetylglucosamine)-L-alanyl-gamma-D-glutamyl-L-lysyl-D-alanyl-D-alanine + UDP  (cytoplasm)
   Genes: ERR2221389.contigs.RAST.CDS.3522
   MetaNetX MNXR55984

9. glutamine synthetase (uaaGgla) (GLNSP2), EC 6.3.1.2
   ATP + Ammonium + Undecaprenyl-diphospho-N-acetylmuramoyl-(N-acetylglucosamine)-L-alanyl-gamma-D-glutamyl-L-lysyl-D-alanyl-D-alanine -> ADP + H+ + phosphate + Undecaprenyl-diphospho-N-acetylmuramoyl-(N-acetylglucosamine)-L-alanyl-D-isoglutaminyl-L-lysyl-D-alanyl-D-alanine  (cytoplasm)
   Genes: ERR2221389.contigs.RAST.CDS.5281
   MetaNetX MNXR83020

10. phospho-N-acetylmuramoyl-pentapeptide-transferase (meso-2,6-diaminopimelate) (PAPPT3), EC 2.7.8.13
   Undecaprenyl phosphate + UDP-N-acetylmuramoyl-L-alanyl-D-glutamyl-meso-2,6-diaminopimeloyl-D-alanyl-D-alanine -> Undecaprenyl-diphospho-N-acetylmuramoyl-L-alanyl-D-glutamyl-meso-2,6-diaminopimeloyl-D-alanyl-D-alanine + UMP  (cytoplasm)
   Genes: ERR2221389.contigs.RAST.CDS.2810
   MetaNetX MNXR4101

11. UDP-N-acetylglucosamine-N-acetylmuramyl-(pentapeptide)pyrophosphoryl-undecaprenol N-acetylglucosamine transferase (UAGPT3), EC 2.4.1.227
   UDP-N-acetyl-alpha-D-glucosamine(2-) + Undecaprenyl-diphospho-N-acetylmuramoyl-L-alanyl-D-glutamyl-meso-2,6-diaminopimeloyl-D-alanyl-D-alanine -> H+ + Undecaprenyl-diphospho-N-acetylmuramoyl-(N-acetylglucosamine)-L-ala-D-glu-meso-2,6-diaminopimeloyl-D-ala-D-ala + UDP  (cytoplasm)
   Genes: ERR2221389.contigs.RAST.CDS.3522
   MetaNetX MNXR55985

12. glutamine synthetase (uaagmda) (GLNSP3), EC 6.3.1.2
   ATP + Ammonium + Undecaprenyl-diphospho-N-acetylmuramoyl-(N-acetylglucosamine)-L-ala-D-glu-meso-2,6-diaminopimeloyl-D-ala-D-ala -> ADP + H+ + phosphate + Undecaprenyl-diphospho-N-acetylmuramoyl-(N-acetylglucosamine)-L-alanyl-D-glutaminyl-meso-2,6-diaminopimeloyl-D-alanyl-D-alanine  (cytoplasm)
   Genes: ERR2221389.contigs.RAST.CDS.5281
   MetaNetX MNXR83021

13. Peptidoglycan subunit synthesis (PEPGLY)
   Peptidoglycan polymer (n-1 subunits) + H+ + Undecaprenyl-diphospho-N-acetylmuramoyl-(N-acetylglucosamine)-L-ala-D-glu-meso-2,6-diaminopimeloyl-D-ala-D-ala -> Peptidoglycan polymer (n subunits) + CO2 + Undecaprenyl diphosphate  (cytoplasm)
   Genes: ERR2221389.contigs.RAST.CDS.210 or ERR2221389.contigs.RAST.CDS.727
   MetaNetX MNXR67415

14. undecaprenyl-diphosphatase (UDCPDP), EC 3.6.1.27
   H2O + Undecaprenyl diphosphate -> H+ + phosphate + Undecaprenyl phosphate  (cytoplasm)
   Genes: ERR2221389.contigs.RAST.CDS.2676 or ERR2221389.contigs.RAST.CDS.818
   MetaNetX MNXR55989

15. Teichoic acid glucose substituted export (TECAGE)
   Peptidoglycan polymer (n-1 subunits) + Prenol-45n teichoic acid-glucose substituted <-> glycerol teichoic acid (n=45), linked, glucose substituted + Undecaprenyl phosphate  (cytoplasm)
   Genes: unknown gene and (ERR2221389.contigs.RAST.CDS.3409 or ERR2221389.contigs.RAST.CDS.251)
   MetaNetX MNXR28653

16. Teichoic acid unsubstituted export (TECAUE)
   Peptidoglycan polymer (n-1 subunits) + Prenol-45n teichoic acid <-> glycerol teichoic acid (n=45), linked, unsubstituted + Undecaprenyl phosphate  (cytoplasm)
   Genes: unknown gene and (ERR2221389.contigs.RAST.CDS.3409 or ERR2221389.contigs.RAST.CDS.251)
   MetaNetX MNXR28652

17. Polyglycerol-phosphate alpha-glucosyltransferase (PGPGT)
   Prenol-45n teichoic acid + 45 UDPglucose <-> 45 H+ + Prenol-45n teichoic acid-glucose substituted + 45 UDP  (cytoplasm)
   MetaNetX MNXR80491

18. glucosamine-1-phosphate N-acetyltransferase (G1PACT), EC 2.3.1.157
   Acetyl-CoA + D-Glucosamine 1-phosphate -> N-Acetyl-D-glucosamine 1-phosphate + CoA + H+  (cytoplasm)
   Genes: ERR2221389.contigs.RAST.CDS.1078 and unknown gene
   MetaNetX MNXR2417

19. glutamine synthetase (uaaAgld) (GLNSP1), EC 6.3.1.2
   ATP + Ammonium + Undecaprenyl-diphospho-N-acetylmuramoyl-(N-acetylglucosamine)-L-alanyl-D-glutamyl-L-lysyl-D-alanyl-D-alanine -> ADP + H+ + phosphate + Undecaprenyl-diphospho-N-acetylmuramoyl-(N-acetylglucosamine)-L-alanyl-D-glutaminyl-L-lysyl-D-alanyl-D-alanine  (cytoplasm)
   Genes: ERR2221389.contigs.RAST.CDS.5281
   MetaNetX MNXR83019

20. Hexadecanoyl(palmitoyl)-glycerol-3-phosphate O-acyltransferase (HDG3PACT)
   Glycerol 3-phosphate + fa6coa,Iso-C16:0 CoA Isohexadecanoyl-CoA <-> 1-hexadecanoyl-sn-glycerol 3-phosphate + CoA  (cytoplasm)
   Genes: ERR2221389.contigs.RAST.CDS.1000 and ERR2221389.contigs.RAST.CDS.2507
   MetaNetX MNXR80496

21. phosphoglucosamine mutase (PGAMT), EC 5.4.2.10
   D-Glucosamine 1-phosphate <-> D-Glucosamine 6-phosphate  (cytoplasm)
   Genes: ERR2221389.contigs.RAST.CDS.825 or ERR2221389.contigs.RAST.CDS.3433 or ERR2221389.contigs.RAST.CDS.2575 or ERR2221389.contigs.RAST.CDS.3044
   MetaNetX MNXR4183

22. Stearoyl-glycerol-3-phosphate O-acyltransferase (SGAT)
   Glycerol 3-phosphate + Stearoyl-CoA (n-C18:0CoA) -> 1-octadecanoyl-sn-glycerol 3-phosphate + CoA  (cytoplasm)
   Genes: ERR2221389.contigs.RAST.CDS.1000 and ERR2221389.contigs.RAST.CDS.2507
   MetaNetX MNXR92341

23. Tetradecanoyl-CoA(myristoyl)-glycerol-3-phosphate O-acyltransferase (TDG3PACT)
   Glycerol 3-phosphate + Tetradecanoyl-CoA (n-C14:0CoA) <-> 1-tetradecanoyl-sn-glycerol 3-phosphate + CoA  (cytoplasm)
   Genes: ERR2221389.contigs.RAST.CDS.2507 and ERR2221389.contigs.RAST.CDS.1000
   MetaNetX MNXR28660

24. DTDP-4-Dehydrorhamnose 3, 5-Epimerase (TDPDRE), EC 5.1.3.13
   dTDP-4-dehydro-6-deoxy-alpha-D-glucose(2-) -> dTDP-4-dehydro-6-deoxy-L-mannose(2-)  (cytoplasm)
   Genes: ERR2221389.contigs.RAST.CDS.2101
   MetaNetX MNXR74752

25. UDP-N-acetylenolpyruvoylglucosamine reductase (UAPGR), EC 1.1.1.158
   H+ + NADPH + UDP-N-acetyl-3-O-(1-carboxyvinyl)-D-glucosamine -> NADP+ + UDP-N-acetylmuramate  (cytoplasm)
   Genes: ERR2221389.contigs.RAST.CDS.82
   MetaNetX MNXR55988

26. UDP-N-acetylmuramoyl-L-alanine synthetase (UAMAS), EC 6.3.2.8
   L-alanine + ATP + UDP-N-acetylmuramate -> ADP + H+ + phosphate + UDP-N-acetylmuramoyl-L-alanine  (cytoplasm)
   Genes: ERR2221389.contigs.RAST.CDS.3781
   MetaNetX MNXR55986

27. UDP-N-acetylmuramoyl-L-alanyl-D-glutamate synthetase (UAMAGS), EC 6.3.2.9
   ATP + D-Glutamate + UDP-N-acetylmuramoyl-L-alanine -> ADP + H+ + phosphate + UDP-N-acetylmuramoyl-L-alanyl-D-glutamate  (cytoplasm)
   Genes: ERR2221389.contigs.RAST.CDS.2809
   MetaNetX MNXR5205

28. UDP-N-acetylmuramoyl-L-alanyl-D-glutamyl-meso-2,6-diaminopimelate synthetase (UAAGDS), EC 6.3.2.13
   meso-2,6-Diaminoheptanedioate + ATP + UDP-N-acetylmuramoyl-L-alanyl-D-glutamate -> ADP + H+ + phosphate + UDP-N-acetylmuramoyl-L-alanyl-D-gamma-glutamyl-meso-2,6-diaminopimelate  (cytoplasm)
   Genes: ERR2221389.contigs.RAST.CDS.4842 or ERR2221389.contigs.RAST.CDS.3555
   MetaNetX MNXR5186

29. UDP-N-acetylmuramoyl-L-alanyl-D-glutamyl-meso-2,6-diaminopimeloyl-D-alanyl-D-alanine synthetase (UGMDDS), EC 6.3.2.15
   D-Alanyl-D-alanine + ATP + UDP-N-acetylmuramoyl-L-alanyl-D-gamma-glutamyl-meso-2,6-diaminopimelate -> ADP + H+ + phosphate + UDP-N-acetylmuramoyl-L-alanyl-D-glutamyl-meso-2,6-diaminopimeloyl-D-alanyl-D-alanine  (cytoplasm)
   MetaNetX MNXR5251

30. Undecaprenyl diphosphate synthase (UDCPDPS), EC 2.5.1.31
   Farnesyl diphosphate + 8 Isopentenyl diphosphate -> 8 Diphosphate + Undecaprenyl diphosphate  (cytoplasm)
   Genes: ERR2221389.contigs.RAST.CDS.3254
   MetaNetX MNXR55990

Genes: ERR2221389.contigs.RAST.CDS.1078, ERR2221389.contigs.RAST.CDS.5281, ERR2221389.contigs.RAST.CDS.1000, ERR2221389.contigs.RAST.CDS.2507, ERR2221389.contigs.RAST.CDS.2810, ERR2221389.contigs.RAST.CDS.210, ERR2221389.contigs.RAST.CDS.727, ERR2221389.contigs.RAST.CDS.825, ERR2221389.contigs.RAST.CDS.3433, ERR2221389.contigs.RAST.CDS.2575, ERR2221389.contigs.RAST.CDS.3044, ERR2221389.contigs.RAST.CDS.2101, ERR2221389.contigs.RAST.CDS.3409, ERR2221389.contigs.RAST.CDS.251, ERR2221389.contigs.RAST.CDS.1013, ERR2221389.contigs.RAST.CDS.4842, ERR2221389.contigs.RAST.CDS.3555, ERR2221389.contigs.RAST.CDS.3522, ERR2221389.contigs.RAST.CDS.2809, ERR2221389.contigs.RAST.CDS.3781, ERR2221389.contigs.RAST.CDS.82, ERR2221389.contigs.RAST.CDS.2676, ERR2221389.contigs.RAST.CDS.818, ERR2221389.contigs.RAST.CDS.3254